# Inositol phosphate metabolism - Rhizobium etli bv. mimosae Mim1
KEGG pathway rel00562
Organism: Rhizobium etli bv. mimosae Mim1 (Prokaryotes > Bacteria > Alphaproteobacteria > Rhizobium)
Genes are placed on KEGG's reference pathway by orthology. The organism may not use every step.
Class: Metabolism > Carbohydrate metabolism

[Reactions]
* 1D-myo-Inositol 3-phosphate => myo-Inositol. 1D-myo-Inositol 3-phosphate + H2O <=> myo-Inositol + Orthophosphate (R01187, EC 3.1.3.25). Catalysed by myo-inositol-1(or 4)-monophosphatase: REMIM1_CH00855, suhB-1 (REMIM1_CH03584), suhB-2 (REMIM1_PA00121), REMIM1_PA00143, REMIM1_CH02132, REMIM1_PC00181.
* Inositol 1-phosphate => myo-Inositol. Inositol 1-phosphate + H2O <=> myo-Inositol + Orthophosphate (R01185, EC 3.1.3.25). Catalysed by myo-inositol-1(or 4)-monophosphatase: REMIM1_CH00855, suhB-1, suhB-2, REMIM1_PA00143, REMIM1_CH02132, REMIM1_PC00181.
* myo-Inositol <=> 2,4,6/3,5-Pentahydroxycyclohexanone. myo-Inositol + NAD+ <=> 2,4,6/3,5-Pentahydroxycyclohexanone + NADH + H+ (R01183, EC 1.1.1.18). Catalysed by myo-inositol 2-dehydrogenase / D-chiro-inositol 1-dehydrogenase: iolG (REMIM1_PF00852), idhA-3 (REMIM1_PF00878), idhA-1 (REMIM1_CH03225), REMIM1_CH02369, REMIM1_PC00016, idhA-2 (REMIM1_PE00066).
* 2,4,6/3,5-Pentahydroxycyclohexanone <=> 3D-3,5/4-Trihydroxycyclohexane-1,2-dione. 2,4,6/3,5-Pentahydroxycyclohexanone <=> 3D-3,5/4-Trihydroxycyclohexane-1,2-dione + H2O (R02782, EC 4.2.1.44). Catalysed by inosose dehydratase: iolE-1 (REMIM1_CH01351), iolE-2 (REMIM1_PF00431), REMIM1_PC00017, REMIM1_PE00065.
* 3D-3,5/4-Trihydroxycyclohexane-1,2-dione => 5-Deoxy-D-glucuronate. 3D-3,5/4-Trihydroxycyclohexane-1,2-dione + H2O <=> 5-Deoxy-D-glucuronate (R08603, EC 3.7.1.22). Catalysed by 3D-(3,5/4)-trihydroxycyclohexane-1,2-dione acylhydrolase (decyclizing): iolD (REMIM1_CH01352).
* 5-Deoxy-D-glucuronate <=> 2-Deoxy-5-keto-D-gluconic acid (R08503, EC 5.3.1.30). Catalysed by 5-deoxy-glucuronate isomerase: iolB (REMIM1_CH01350).
* 2-Deoxy-5-keto-D-gluconic acid => 2-Deoxy-5-keto-D-gluconic acid 6-phosphate. 2-Deoxy-5-keto-D-gluconic acid + ATP <=> 2-Deoxy-5-keto-D-gluconic acid 6-phosphate + ADP (R05661, EC 2.7.1.92). Catalysed by 5-dehydro-2-deoxygluconokinase: REMIM1_CH01353.
* 3-Oxopropanoate => Acetyl-CoA. 3-Oxopropanoate + CoA + NAD+ <=> Acetyl-CoA + CO2 + NADH + H+ (R00705, EC 1.2.1.18, 1.2.1.27). Catalysed by malonate-semialdehyde dehydrogenase (acetylating) / methylmalonate-semialdehyde dehydrogenase: iolA (REMIM1_CH00746).
* 3-Oxopropanoate => Acetyl-CoA. 3-Oxopropanoate + CoA + NADP+ <=> Acetyl-CoA + CO2 + NADPH + H+ (R00706, EC 1.2.1.18). Catalysed by malonate-semialdehyde dehydrogenase (acetylating) / methylmalonate-semialdehyde dehydrogenase: iolA.
* Glycerone phosphate => D-Glyceraldehyde 3-phosphate. D-Glyceraldehyde 3-phosphate <=> Glycerone phosphate (R01015, EC 5.3.1.1). Catalysed by triosephosphate isomerase (TIM): tpiA-1 (REMIM1_CH02196).
* myo-Inositol 4-phosphate => myo-Inositol. myo-Inositol 4-phosphate + H2O <=> myo-Inositol + Orthophosphate (R01186, EC 3.1.3.25). Catalysed by myo-inositol-1(or 4)-monophosphatase: REMIM1_CH00855, suhB-1, suhB-2, REMIM1_PA00143, REMIM1_CH02132, REMIM1_PC00181.
* D-Glucose 6-phosphate <=> 1D-myo-Inositol 3-phosphate (R07324, EC 5.5.1.4). Catalysed by myo-inositol-1-phosphate synthase: REMIM1_CH02781.
* 1D-chiro-Inositol <=> 1-Keto-D-chiro-inositol. 1D-chiro-Inositol + NAD+ <=> 1-Keto-D-chiro-inositol + NADH + H+ (R09951, EC 1.1.1.369). Catalysed by myo-inositol 2-dehydrogenase / D-chiro-inositol 1-dehydrogenase: iolG, idhA-3, idhA-1, REMIM1_CH02369, REMIM1_PC00016, idhA-2.
* 1-Keto-D-chiro-inositol <=> 2,4,6/3,5-Pentahydroxycyclohexanone (R09952, EC 5.3.99.11). Catalysed by 2-keto-myo-inositol isomerase: REMIM1_PD00471.
